Selenocysteinyl-tRNA(Sec) biosynthesis in Candidatus Profftia tarda

Class: Aminoacyl-tRNA biosynthesis. Proteins placed by automatic annotation (unreviewed entries).

Sub-pathway: L-seryl-tRNA(Sec) from L-serine and tRNA(Sec)
Step 1 of 1: serine--tRNA ligase (EC 6.1.1.11). Genes: serS (PROFFT_A_07040, A0A8E4EYV6)
  tRNA(Sec) + L-serine + ATP = L-seryl-tRNA(Sec) + AMP + diphosphate + H(+) [RHEA:42580]
  tRNA(Ser) + L-serine + ATP = L-seryl-tRNA(Ser) + AMP + diphosphate + H(+) [RHEA:12292]
